# Cell cycle organisation > cytokinesis > phragmoplast disassembly > NACK-PQR signalling pathway > MAPKK-kinase (NPK/ANP)

Organism: Amborella trichopoda
Source: MapMan bin assignment (PLAZA 5.0)

Genes assigned to this bin (1):
- ATR0757G090

Identifier: 13.4.4.1.2
Parent bin: Cell cycle organisation > cytokinesis > phragmoplast disassembly > NACK-PQR signalling pathway
